# Spliceosome - Bucephala clangula (common goldeneye)
KEGG pathway bcla03040
Organism: Bucephala clangula (common goldeneye) (Eukaryotes > Animals > Birds > Anseriformes)
Projected from a reference pathway through KEGG orthologs, so not all of it need apply to this organism.
Only part of this genome's gene assignments is listed here.
Class: Genetic Information Processing > Transcription

Genes
* HSPA8 (308452180): heat shock 70kDa protein 1/6/8 [K03283]
* SNW1 (308444228): SNW domain-containing protein 1 [K06063]
* PPIE (308452415): peptidyl-prolyl isomerase E (cyclophilin E) [K09564; EC 5.2.1.8]
* PRPF19 (308444787): pre-mRNA-processing factor 19 [K10599; EC 2.3.2.27]
* SNRPB (308450269): small nuclear ribonucleoprotein B and B' [K11086]
* SNRPD1 (308443825): small nuclear ribonucleoprotein D1 [K11087]
* SNRPA1 (308447868): U2 small nuclear ribonucleoprotein A' [K11092]
* SNRPB2 (308456738): U2 small nuclear ribonucleoprotein B'' [K11094]
* SNRPD2 (308454502): small nuclear ribonucleoprotein D2 [K11096]
* SNRPE (308452729): small nuclear ribonucleoprotein E [K11097]
* SNRPF (308442137): small nuclear ribonucleoprotein F [K11098]
* LSM3 (308447588): U6 snRNA-associated Sm-like protein LSm3 [K12622]
* LSM4 (308453267): U6 snRNA-associated Sm-like protein LSm4 [K12623]
* LSM5 (308443828): U6 snRNA-associated Sm-like protein LSm5 [K12624]
* LSM6 (308442961): U6 snRNA-associated Sm-like protein LSm6 [K12625]
* LSM7 (308453304): U6 snRNA-associated Sm-like protein LSm7 [K12626]
* LSM8 (308442297): U6 snRNA-associated Sm-like protein LSm8 [K12627]
* PPIL1 (308452665): peptidyl-prolyl cis-trans isomerase-like 1 [K12733; EC 5.2.1.8]
* HNRNPA3 (308445686): heterogeneous nuclear ribonucleoprotein A1/A3 [K12741]
* DHX38 (308448336): pre-mRNA-splicing factor ATP-dependent RNA helicase DHX38/PRP16 [K12815; EC 5.6.2.6]
* DHX15 (308442570): pre-mRNA-splicing factor ATP-dependent RNA helicase DHX15/PRP43 [K12820; EC 5.6.2.6]
* SF3A1 (308450416): splicing factor 3A subunit 1 [K12825]
* SF3A3 (308452343): splicing factor 3A subunit 3 [K12827]
* SF3B5 (308456017): splicing factor 3B subunit 5 [K12832]
* DDX42 (308453147): ATP-dependent RNA helicase DDX42 [K12835; EC 5.6.2.7]
* SMNDC1 (308446407): survival of motor neuron-related-splicing factor 30 [K12839]
* CHERP (308453375): calcium homeostasis endoplasmic reticulum protein [K12841]
* SNU13 (308442003): U4/U6 small nuclear ribonucleoprotein SNU13 [K12845]
* USP39 (308453663): U4/U6.U5 tri-snRNP-associated protein 2 [K12847]
* PRPF38A (308446841): pre-mRNA-splicing factor 38A [K12849]
* PRPF6 (308449969): pre-mRNA-processing factor 6 [K12855]
* CDC5L (308440596): pre-mRNA-splicing factor CDC5/CEF1 [K12860]
* CWC15 (308450526): protein CWC15 [K12863]
* CTNNBL1 (308449997): beta-catenin-like protein 1 [K12864]
* PQBP1 (308456588): polyglutamine-binding protein 1 [K12865]
* ISY1 (308447781): pre-mRNA-splicing factor ISY1 [K12870]
* AQR (308444969): intron-binding protein aquarius [K12874]
* RBM8A (308454244): RNA-binding protein 8A [K12876]
* MAGOH (308446688): protein mago nashi [K12877]
* THOC1 (308441510): THO complex subunit 1 [K12878]
* THOC2 (308448712): THO complex subunit 2 [K12879]
* THOC3 (308449438): THO complex subunit 3 [K12880]
* NCBP1 (308455400): nuclear cap-binding protein subunit 1 [K12882]
* SRSF1 (308451529): serine/arginine-rich splicing factor 1 [K12890]
* SRSF7 (308456803): serine/arginine-rich splicing factor 7 [K12896]
* LOC308457138 (308457138): serine/arginine-rich splicing factor 7 [K12896]
* TRA2A (308443970): transformer-2 protein [K12897]
* TRA2B (308447431): transformer-2 protein [K12897]
* EIF4A3 (308451352): ATP-dependent RNA helicase [K13025; EC 5.6.2.7]
* FUS (308454577): RNA-binding protein FUS [K13098]
* THOC5 (308450579): THO complex subunit 5 [K13174]
* THOC7 (308447809): THO complex subunit 7 [K13176]
